Cyanoamino acid metabolism - Staphylococcus schleiferi 2317-03
KEGG pathway sscz00460
Organism: Staphylococcus schleiferi 2317-03 (Prokaryotes > Bacteria > Bacilli > Staphylococcus)
Projected from a reference pathway through KEGG orthologs, so not all of it need apply to this organism.
Class: Metabolism > Metabolism of other amino acids

Reactions
Formamide => Ammonia. Formamide + H2O <=> Formate + Ammonia (R00524, EC 3.5.1.49). Catalysed by formamidase: RN70_09475.
L-Asparagine => L-Aspartate. L-Asparagine + H2O <=> L-Aspartate + Ammonia (R00485, EC 3.5.1.1). Catalysed by L-asparaginase: RN70_06525.
Glycine <=> L-Serine. 5,10-Methylenetetrahydrofolate + Glycine + H2O <=> Tetrahydrofolate + L-Serine (R00945, EC 2.1.2.1). Catalysed by glycine hydroxymethyltransferase: RN70_03815.
